EMBL GEMs Clostridium tetani E88 Massachusetts substr E88: Threonine and Lysine Metabolism
Organism: Clostridium tetani E88 Massachusetts substr E88
14 reactions and 15 genes.
The model file names no subsystems; reactions are grouped by the subsystem or pathway that their identifiers have in BiGG, VMH, KEGG or MetaCyc, so a group may be only a fragment of its pathway.

1. Aspartate kinase, EC 2.7.2.4
   L-Aspartate + ATP <-> 4-Phospho-L-aspartate + ADP  (cytosol)
   Genes: dapG or CTC_RS12080

2. Aspartate-semialdehyde dehydrogenase, EC 1.2.1.11
   L-Aspartate 4-semialdehyde + NADP+ + Phosphate <-> 4-Phospho-L-aspartate + H+ + NADPH  (cytosol)
   Genes: CTC_RS11775

3. L-allo-threonine dehydrogenase, EC 1.1.1.381
   L-Allo-threonine + NADP+ <-> L-2-Amino-3-oxobutanoate + H+ + NADPH  (cytosol)
   Genes: WP_035111571.1

4. Homoserine dehydrogenase (NADPH), EC 1.1.1.3
   L-Homoserine + NADP+ <-> L-Aspartate 4-semialdehyde + H+ + NADPH  (cytosol)
   Genes: CTC_RS12075 or CTC_RS04445

5. Dihydrodipicolinate synthase
   L-Aspartate 4-semialdehyde + Pyruvate -> 2,3-Dihydrodipicolinate + H+ + 2 H2O  (cytosol)
   Genes: dapA

6. Dihydrodipicolinate reductase (NADPH), EC 1.3.1.26
   2,3-Dihydrodipicolinate + H+ + NADPH -> NADP+ + 2,3,4,5-Tetrahydrodipicolinate  (cytosol)
   Genes: dapB

7. Tetrahydrodipicolinate succinylase, EC 2.3.1.117
   H2O + Succinyl-CoA + 2,3,4,5-Tetrahydrodipicolinate -> CoA + N-Succinyl-2-L-amino-6-oxoheptanedioate  (cytosol)

8. Succinyldiaminopimelate transaminase, EC 2.6.1.17
   2-Oxoglutarate + N-Succinyl-LL-2,6-diaminoheptanedioate <-> L-Glutamate + N-Succinyl-2-L-amino-6-oxoheptanedioate  (cytosol)

9. Homoserine kinase, EC 2.7.1.39
   ATP + L-Homoserine -> ADP + H+ + O-Phospho-L-homoserine  (cytosol)
   Genes: thrB

10. Threonine synthase, EC 4.2.3.1
   H2O + O-Phospho-L-homoserine -> Phosphate + L-Threonine  (cytosol)
   Genes: thrC or WP_035124391.1

11. Succinyl-diaminopimelate desuccinylase, EC 3.5.1.18
   H2O + N-Succinyl-LL-2,6-diaminoheptanedioate -> LL-2,6-Diaminoheptanedioate + Succinate  (cytosol)
   Genes: pepV

12. Diaminopimelate epimerase, EC 5.1.1.7
   LL-2,6-Diaminoheptanedioate <-> Meso-2,6-Diaminoheptanedioate  (cytosol)

13. Diaminopimelate decarboxylase, EC 4.1.1.20
   Meso-2,6-Diaminoheptanedioate + H+ -> CO2 + L-Lysine  (cytosol)
   Genes: lysA

14. Lysine decarboxylase, EC 4.1.1.18
   H+ + L-Lysine -> 1,5-Diaminopentane + CO2  (cytosol)
   Genes: CTC_RS01035 or CTC_RS11660